# RNA processing > organelle machinery > RNA homeostasis > ribonuclease activities > exoribonuclease (RNase J)

Organism: Solanum lycopersicum
Source: MapMan bin assignment (MapMan store resource 539)

Genes assigned to this bin (1):
- LOC101264202 (ribonuclease J)

Identifier: 16.6.3.1.2
Parent bin: RNA processing > organelle machinery > RNA homeostasis > ribonuclease activities
